interleukin-4 signaling pathway
Chinchilla lanigera, Rat Genome Database Pathway Ontology annotations

Interleukin-4 is a member of the interleukin 2 family of cytokines whose signaling is important for the differentiation of naive T helper cells.

Identifier: PW:0000912
Synonyms: Il-4 signaling pathway
Parent terms: is a interleukin-2 family mediated signaling pathway
Evidence codes: ISO sequence orthology

Genes annotated directly: ISO from PID (59):
- Gtf3a (general transcription factor IIIA)
- Dok2 (docking protein 2)
- Il2rg (interleukin 2 receptor subunit gamma)
- Inpp5d (inositol polyphosphate-5-phosphatase D)
- LOC102003870 (eotaxin)
- Stat6 (signal transducer and activator of transcription 6)
- Pik3r1 (phosphoinositide-3-kinase regulatory subunit 1)
- Ccl26 (C-C motif chemokine ligand 26)
- Ccl17 (C-C motif chemokine ligand 17)
- Itgb3 (integrin subunit beta 3)
- Jak2 (Janus kinase 2)
- Akt1 (AKT serine/threonine kinase 1)
- Irf4 (interferon regulatory factor 4)
- Pik3ca (phosphatidylinositol-4,5-bisphosphate 3-kinase catalytic subunit alpha)
- Il4 (interleukin 4)
- Mapk14 (mitogen-activated protein kinase 14)
- Ets1 (ETS proto-oncogene 1, transcription factor)
- Il13ra2 (interleukin 13 receptor subunit alpha 2)
- Cbl (Cbl proto-oncogene)
- Irs2 (insulin receptor substrate 2)
- Col1a1 (collagen type I alpha 1 chain)
- Oprm1 (opioid receptor mu 1)
- Ptpn6 (protein tyrosine phosphatase non-receptor type 6)
- Tff3 (trefoil factor 3)
- Hmga1 (high mobility group AT-hook 1)
- Il5 (interleukin 5)
- Mtor (mechanistic target of rapamycin kinase)
- Socs1 (suppressor of cytokine signaling 1)
- Il4r (interleukin 4 receptor)
- Il10 (interleukin 10)
- Grb2 (growth factor receptor bound protein 2)
- Shc1 (SHC adaptor protein 1)
- Jak1 (Janus kinase 1)
- Cd40lg (CD40 ligand)
- Myb (MYB proto-oncogene, transcription factor)
- Fes (FES proto-oncogene, tyrosine kinase)
- Stat5a (signal transducer and activator of transcription 5A)
- Bcl6 (BCL6 transcription repressor)
- Lta (lymphotoxin alpha)
- Jak3 (Janus kinase 3)
- Col1a2 (collagen type I alpha 2 chain)
- Socs5 (suppressor of cytokine signaling 5)
- Sp1 (Sp1 transcription factor)
- Rps6kb1 (ribosomal protein S6 kinase B1)
- Fcer2 (Fc fragment of IgE receptor II)
- Alox15 (arachidonate 15-lipoxygenase)
- Socs3 (suppressor of cytokine signaling 3)
- Thy1 (Thy-1 cell surface antigen)
- Stat5b (signal transducer and activator of transcription 5B)
- Arg1 (arginase 1)
- Cebpb (CCAAT enhancer binding protein beta)
- Pigr (polymeric immunoglobulin receptor)
- Selp (selectin P)
- Il13ra1 (interleukin 13 receptor subunit alpha 1)
- Egr2 (early growth response 2)
- Irs1 (insulin receptor substrate 1)
- Mybl1 (MYB proto-oncogene like 1)
- Parp14 (poly(ADP-ribose) polymerase family member 14)
- Spi1 (Spi-1 proto-oncogene)
